Organism: Halopolyspora algeriensis. Proteins placed by automatic annotation (unreviewed entries).

Sub-pathway: L-tryptophan from chorismate
Step 1 of 5: anthranilate synthase (EC 4.1.3.27). Genes: trpE (DFQ14_107105, A0A368VTA0)
  chorismate + L-glutamine = anthranilate + pyruvate + L-glutamate + H(+) [RHEA:21732]
Step 2 of 5: anthranilate phosphoribosyltransferase (EC 2.4.2.18). Genes: trpD (DFQ14_105208, A0A368VX22)
  N-(5-phospho-beta-D-ribosyl)anthranilate + diphosphate = 5-phospho-alpha-D-ribose 1-diphosphate + anthranilate [RHEA:11768]
Step 4 of 5: indole-3-glycerol-phosphate synthase (EC 4.1.1.48). Genes: trpC (DFQ14_107103, A0A368VNZ3)
  1-(2-carboxyphenylamino)-1-deoxy-D-ribulose 5-phosphate + H(+) = (1S,2R)-1-C-(indol-3-yl)glycerol 3-phosphate + CO2 + H2O [RHEA:23476]
Step 5 of 5: tryptophan synthase (EC 4.2.1.20). Genes: trpA (DFQ14_107101, A0A368VQS2), trpB (DFQ14_107102, A0A368VUU7)
  (1S,2R)-1-C-(indol-3-yl)glycerol 3-phosphate + L-serine = D-glyceraldehyde 3-phosphate + L-tryptophan + H2O [RHEA:10532]

Pathway: L-tryptophan biosynthesis (amino-acid biosynthesis) in Halopolyspora algeriensis.
